Organism: Arabidopsis thaliana Ler
Source: LerCyc enzyme list, placed on PMN pathways by enzyme name (computationally predicted pathway/genome database)

Steps:
1. L-aspartate + ATP => L-aspartyl-4-phosphate + ADP (EC 2.7.2.4)
   enzyme: aspartate kinase, encoded by GENE-AXX17_AT3G01160, GENE-AXX17_AT5G12690, GENE-AXX17_AT1G31850, GENE-AXX17_AT5G13510, GENE-AXX17_AT4G23170
2. L-aspartyl-4-phosphate + NADPH + H+ <=> L-aspartate 4-semialdehyde + phosphate + NADP+ (EC 1.2.1.11)
   enzyme: aspartate-semialdehyde dehydrogenase, encoded by GENE-AXX17_AT1G15490
3. L-aspartate 4-semialdehyde + NAD(P)H + H+ => L-homoserine + NAD(P)+ (EC 1.1.1.3)
   enzyme: homoserine dehydrogenase, encoded by GENE-AXX17_AT1G31850, GENE-AXX17_AT5G21030, GENE-AXX17_AT4G23170

Genes (7): GENE-AXX17_AT3G01160, GENE-AXX17_AT5G12690, GENE-AXX17_AT1G31850, GENE-AXX17_AT5G13510, GENE-AXX17_AT4G23170, GENE-AXX17_AT1G15490, GENE-AXX17_AT5G21030

This is the pathway L-homoserine biosynthesis

Identifier: HOMOSERSYN-PWY
Pathway class: Other Amino Acid Biosynthesis
Part of: superpathway of L-threonine biosynthesis; superpathway of L-isoleucine biosynthesis I; superpathway of L-lysine, L-threonine and L-methionine biosynthesis II
Linked pathways: L-homoserine -> L-methionine biosynthesis I -> L-threonine biosynthesis; L-homoserine -> L-threonine biosynthesis -> L-methionine biosynthesis I; L-aspartate -> L-aspartate biosynthesis
Evidence in the reference record: experimental

Summary (from the reference record of this pathway):
General Background: The amino-acid L-aspartate is central to the synthesis of several other amino-acids (see superpathway of lysine, threonine and methionine biosynthesis II), amongst those are L-threonine and L-methionine. Both of these compounds are synthesized from L-homoserine via O-phospho-L-homoserine. The pathway presented here shows the conversion of L-aspartate into O-phospho-L-homoserine. Although this pathway is composed of three catalytic steps, in bacteria and plant, the first (EC 2.7.2.4) and third (EC 1.1.1.3) of these steps are catalyzed by a multifunctional enzyme [PMID 16216875].
